Pathway: Porphyrin metabolism - Limibacterium fermenti
KEGG pathway lfg00860
Organism: Limibacterium fermenti (Prokaryotes > Bacteria > Bacteroidota > Limibacterium)
Genes are placed on KEGG's reference pathway by orthology. The organism may not use every step.
Only part of this genome's gene assignments is listed here.
Class: Metabolism > Metabolism of cofactors and vitamins

Cobalamin biosynthesis, cobyrinate a,c-diamide => cobalamin (module M00122, complete in this genome):
(1) Cob(II)yrinate a,c diamide => Adenosyl cobyrinate a,c diamide. Reaction R12184.
(2) Adenosyl cobyrinate a,c diamide => Adenosyl cobyrinate hexaamide. Reaction R05225.
(3) Adenosyl cobyrinate hexaamide => Adenosyl cobinamide. ATP + Adenosyl cobyrinate hexaamide + (R)-1-Aminopropan-2-ol <=> ADP + Orthophosphate + Adenosyl cobinamide (R07302, EC 6.3.1.10). Catalysed by adenosylcobinamide-phosphate synthase: cbiB (ABNK31_02275).
(4) Adenosyl cobinamide => Adenosyl cobinamide phosphate. Reaction R05221 or R06558.
* Alternative to steps 3-4: Adenosyl cobyrinate hexaamide => Adenosyl cobinamide phosphate. Adenosyl cobyrinate hexaamide + D-1-Aminopropan-2-ol O-phosphate + ATP <=> Adenosyl cobinamide phosphate + ADP + Orthophosphate (R06529, EC 6.3.1.10). Catalysed by adenosylcobinamide-phosphate synthase: cbiB.
(5) Adenosyl cobinamide phosphate => Adenosine-GDP-cobinamide. Reaction R05222.
(6) New starting compound: Dimethylbenzimidazole => N1-(5-Phospho-alpha-D-ribosyl)-5,6-dimethylbenzimidazole. Nicotinate D-ribonucleotide + Dimethylbenzimidazole <=> Nicotinate + N1-(5-Phospho-alpha-D-ribosyl)-5,6-dimethylbenzimidazole + H+ (R04148, EC 2.4.2.21). Catalysed by nicotinate-nucleotide--dimethylbenzimidazole phosphoribosyltransferase: cobT (ABNK31_02315).
(7) N1-(5-Phospho-alpha-D-ribosyl)-5,6-dimethylbenzimidazole => alpha-Ribazole. N1-(5-Phospho-alpha-D-ribosyl)-5,6-dimethylbenzimidazole + H2O <=> alpha-Ribazole + Orthophosphate (R04594, EC 3.1.3.73). Catalysed by alpha-ribazole phosphatase: cobC (ABNK31_02305).
(8) Adenosine-GDP-cobinamide + alpha-Ribazole => Cobamide coenzyme. Cobamide coenzyme + GMP <=> Adenosine-GDP-cobinamide + alpha-Ribazole (R05223, EC 2.7.8.26). Catalysed by adenosylcobinamide-GDP ribazoletransferase: cobS (ABNK31_02310).

Further reactions:
* Sirohydrochlorin => Cobalt-sirohydrochlorin. Sirohydrochlorin + Cobalt ion <=> Cobalt-sirohydrochlorin + 2 H+ (R05807, EC 4.99.1.3). Catalysed by sirohydrochlorin cobaltochelatase: ABNK31_01360.
* Cobalt-precorrin 5B => Cobalt-precorrin 6. Cobalt-precorrin 5B + S-Adenosyl-L-methionine <=> Cobalt-precorrin 6 + S-Adenosyl-L-homocysteine (R07773, EC 2.1.1.195). Catalysed by cobalt-precorrin-5B (C1)-methyltransferase: cbiD (ABNK31_17905).
* Cobalt-dihydro-precorrin 6 => Cobalt-precorrin 7. Cobalt-dihydro-precorrin 6 + S-Adenosyl-L-methionine <=> Cobalt-precorrin 7 + S-Adenosyl-L-homocysteine + CO2 (R07774, EC 2.1.1.196). Catalysed by precorrin-6B C5,15-methyltransferase / cobalt-precorrin-6B C5,C15-methyltransferase: cbiE (ABNK31_05925).
* Cobalt-precorrin 7 => Cobalt-precorrin 8. Cobalt-precorrin 7 + S-Adenosyl-L-methionine <=> Cobalt-precorrin 8 + S-Adenosyl-L-homocysteine (R07775, EC 2.1.1.289). Catalysed by precorrin-6B C5,15-methyltransferase / cobalt-precorrin-6B C5,C15-methyltransferase: cbiE.
* Precorrin 6Y => Precorrin 8X. 2 S-Adenosyl-L-methionine + Precorrin 6Y <=> 2 S-Adenosyl-L-homocysteine + Precorrin 8X + CO2 (R05149, EC 2.1.1.132). Catalysed by precorrin-6B C5,15-methyltransferase / cobalt-precorrin-6B C5,C15-methyltransferase: cbiE.
* L-Glutamate => L-Glutamyl-tRNA(Glu). tRNA(Glu) + L-Glutamate + ATP <=> L-Glutamyl-tRNA(Glu) + Diphosphate + AMP (R05578, EC 6.1.1.17). Catalysed by glutamyl-tRNA synthetase: gltX (ABNK31_15225).
* Coproporphyrinogen III => Protoporphyrinogen IX. Coproporphyrinogen III + 2 S-Adenosyl-L-methionine <=> Protoporphyrinogen IX + 2 CO2 + 2 L-Methionine + 2 5'-Deoxyadenosine (R06895, EC 1.3.98.3). Catalysed by oxygen-independent coproporphyrinogen III oxidase: hemN (ABNK31_16855).
* Protoporphyrin => Heme. Protoporphyrin + Fe2+ <=> Heme + 2 H+ (R00310, EC 4.98.1.1). Catalysed by protoporphyrin/coproporphyrin ferrochelatase: hemH (ABNK31_05830).
* Coproporphyrin III => Fe-coproporphyrin III. Fe-coproporphyrin III + 2 H+ <=> Coproporphyrin III + Fe2+ (R11329, EC 4.99.1.9). Catalysed by protoporphyrin/coproporphyrin ferrochelatase: hemH.
* Heme => 5-Oxo-delta-bilirubin + Fe2+. Heme + 5 Reduced acceptor + 4 Oxygen <=> 5-Oxo-delta-bilirubin + Fe2+ + Formaldehyde + 5 Acceptor + 4 H2O (R10468, EC 1.14.99.48). Catalysed by heme oxygenase (staphylobilin-producing): ABNK31_05750.

Modules complete in this genome:
* Cobalamin biosynthesis, cobyrinate a,c-diamide => cobalamin (M00122)
